Organism: Marchantia polymorpha
Source: MapMan bin assignment (MapMan store resource 538)

Genes assigned to this bin (1):
- mapoly0133s0052

MapMan bin: RNA processing > RNA modification > tRNA maturation > KEOPS/EKC threonylcarbamoyl-AMP synthase complex > component BUD32
Identifier: 16.2.4.2.2
Parent bin: RNA processing > RNA modification > tRNA maturation > KEOPS/EKC threonylcarbamoyl-AMP synthase complex
